Pathway: Glyoxylate and dicarboxylate metabolism - Bicyclus anynana (squinting bush brown)
KEGG pathway bany00630
Organism: Bicyclus anynana (squinting bush brown) (Eukaryotes > Animals > Insects > Lepidoptera)
Genes are placed on KEGG's reference pathway by orthology. The organism may not use every step.
Class: Metabolism > Carbohydrate metabolism

Photorespiration (module M00532, partly present):
1) D-Ribulose 1,5-bisphosphate => 2-Phosphoglycolate + 3-Phospho-D-glycerate. Reaction R03140. No gene is listed for this step.
2) 2-Phosphoglycolate => Glycolate. 2-Phosphoglycolate + H2O <=> Glycolate + Orthophosphate (R01334, EC 3.1.3.18). Catalysed by phosphoglycolate phosphatase: 112043169.
3) Glycolate + Oxygen <=> Glyoxylate + Hydrogen peroxide (R00475, EC 1.1.3.15). Catalysed by (S)-2-hydroxy-acid oxidase: 112057676, 112057678.
4) Hydrogen peroxide => Oxygen. 2 Hydrogen peroxide <=> Oxygen + 2 H2O (R00009, EC 1.11.1.6). Catalysed by catalase: 112045077, 112045078, 112045081, 112045082, 112045083, 112045084, 112045088, 112045089, 112045099, 112045100, Cat (112047824), 112048095, 112048107, 112048108, 112048109, 112048111, 112051522, 112051532, 112053139, 112053145, 112053146, 128198263, 128198264, 128198265.
5) From the product of step 3: Glyoxylate + L-Glutamate => 2-Oxoglutarate + Glycine. Glycine + 2-Oxoglutarate <=> Glyoxylate + L-Glutamate (R00372, EC 2.6.1.44). Catalysed by alanine-glyoxylate transaminase / (R)-3-amino-2-methylpropionate-pyruvate transaminase: 112046799; alanine-glyoxylate transaminase / serine-glyoxylate transaminase / serine-pyruvate transaminase: Agxt (112056693).
* Alternative to step 5: Glyoxylate => Glycine. L-Alanine + Glyoxylate <=> Pyruvate + Glycine (R00369, EC 2.6.1.44). Catalysed by alanine-glyoxylate transaminase / (R)-3-amino-2-methylpropionate-pyruvate transaminase: 112046799; alanine-glyoxylate transaminase / serine-glyoxylate transaminase / serine-pyruvate transaminase: Agxt.
6) Glycine => L-Serine. 5,10-Methylenetetrahydrofolate + Glycine + H2O <=> Tetrahydrofolate + L-Serine (R00945, EC 2.1.2.1). Catalysed by glycine hydroxymethyltransferase: Shmt (112051508).
7) L-Serine + Glyoxylate <=> Hydroxypyruvate + Glycine (R00588, EC 2.6.1.45). Catalysed by alanine-glyoxylate transaminase / serine-glyoxylate transaminase / serine-pyruvate transaminase: Agxt.
8) Hydroxypyruvate => D-Glycerate. D-Glycerate + NAD+ <=> Hydroxypyruvate + NADH + H+ (R01388, EC 1.1.1.81). Catalysed by glyoxylate/hydroxypyruvate reductase: 112057596. Alternatively: D-Glycerate + NADP+ <=> Hydroxypyruvate + NADPH + H+ (R01392, EC 1.1.1.79, 1.1.1.81). Catalysed by glyoxylate/hydroxypyruvate reductase: 112057596.
9) D-Glycerate => 3-Phospho-D-glycerate. Reaction R01514. No gene is listed for this step.
10) From the product of step 7: Glycine => Ammonia. Glycine + Tetrahydrofolate + NAD+ <=> 5,10-Methylenetetrahydrofolate + Ammonia + CO2 + NADH + H+ (R01221, EC 1.4.1.27). Catalysed by glycine cleavage system P protein (glycine dehydrogenase): 112046563; dihydrolipoyl dehydrogenase: DLDH (112043716); glycine cleavage system T protein (aminomethyltransferase): 112055490; glycine cleavage system H protein: ppl (112049705).

Glyoxylate cycle (module M00012, partly present):
1) Acetyl-CoA + Oxaloacetate <=> Citrate. Citrate + CoA <=> Acetyl-CoA + H2O + Oxaloacetate (R00351, EC 2.3.3.1). Catalysed by citrate synthase: kdn (112053528).
2) Citrate <=> cis-Aconitate. Citrate <=> cis-Aconitate + H2O (R01325, EC 4.2.1.3). Catalysed by aconitate hydratase: mAcon1 (112046502), 112055970.
3) cis-Aconitate <=> Isocitrate. Isocitrate <=> cis-Aconitate + H2O (R01900, EC 4.2.1.3). Catalysed by aconitate hydratase: mAcon1, 112055970.
4) Isocitrate => Glyoxylate. Reaction R00479. No gene is listed for this step.
5) Acetyl-CoA + Glyoxylate => (S)-Malate. Reaction R00472 or R00473 then R10612. No gene is listed for this step.
6) (S)-Malate <=> Oxaloacetate. (S)-Malate + NAD+ <=> Oxaloacetate + NADH + H+ (R00342, EC 1.1.1.37). Catalysed by malate dehydrogenase: Mdh1 (112044575); malate dehydrogenase: 112043590, Mdh2 (112045905), 112048982, 112050325, 112051891.

Further reactions:
* Acetyl-CoA => Acetoacetyl-CoA. 2 Acetyl-CoA <=> CoA + Acetoacetyl-CoA (R00238, EC 2.3.1.9). Catalysed by acetyl-CoA C-acetyltransferase: Acat1 (112045442), 112045444.
* Glycolate <=> Glyoxylate. Glycolate + NADP+ <=> Glyoxylate + NADPH + H+ (R00465, EC 1.1.1.79). Catalysed by glyoxylate/hydroxypyruvate reductase: 112057596.
* L-Glutamate => L-Glutamine. ATP + L-Glutamate + Ammonia <=> ADP + Orthophosphate + L-Glutamine (R00253, EC 6.3.1.2). Catalysed by glutamine synthetase: Gs2 (112042926), 112044165, 112044265, 112057697.
* Hydroxypyruvate <=> 2-Hydroxy-3-oxopropanoate (R01394, EC 5.3.1.22). Catalysed by hydroxypyruvate isomerase: Gip (112056278).
* D-Glycerate => 2-Phospho-D-glycerate. D-Glycerate + ATP <=> 2-Phospho-D-glycerate + ADP (R08572, EC 2.7.1.165). Catalysed by glycerate 2-kinase: 112053995.
* Acetate => Acetyl-CoA. ATP + Acetate + CoA <=> AMP + Diphosphate + Acetyl-CoA (R00235, EC 6.2.1.1). Catalysed by acetyl-CoA synthetase: AcCoAS (112052754).
* N-Formylderivatives => Formate. L-Formylkynurenine + H2O <=> Formate + L-Kynurenine (R01959, EC 3.5.1.9). Catalysed by arylformamidase: 112055308.

Modules complete in this genome:
* Glycine cleavage system (M00621)
